UDP-N-acetyl-alpha-D-glucosamine biosynthesis in Lacicoccus qingdaonensis

Class: Nucleotide-sugar biosynthesis. Proteins placed by automatic annotation (unreviewed entries).

Sub-pathway: UDP-N-acetyl-alpha-D-glucosamine from N-acetyl-alpha-D-glucosamine 1-phosphate
Step 1 of 1: UDP-N-acetylglucosamine diphosphorylase (EC 2.7.7.23); glucosamine-1-phosphate N-acetyltransferase (EC 2.3.1.157). Genes: glmU (SAMN05216216_11732, A0A1G9GHR5)
  N-acetyl-alpha-D-glucosamine 1-phosphate + UTP + H(+) = UDP-N-acetyl-alpha-D-glucosamine + diphosphate [RHEA:13509]
  alpha-D-glucosamine 1-phosphate + acetyl-CoA = N-acetyl-alpha-D-glucosamine 1-phosphate + CoA + H(+) [RHEA:13725]
